# Bradi1g18580 targets

Organism: Brachypodium distachyon
Source: PlantRegMap
Method: promoter motif matches that lie in conserved elements or pass the FunTFBS conservation filter

Targets with a functional binding site (FunTFBS) (571):
Bradi3g16990, Bradi1g48800, Bradi5g16700, Bradi2g25940, Bradi3g29535, Bradi2g18860, Bradi5g02300, Bradi4g13490, Bradi2g42310, Bradi2g26024, Bradi4g36580, Bradi2g26900, Bradi2g49727, Bradi1g60500, Bradi4g45190, Bradi1g56704, Bradi3g23365, Bradi4g39927, Bradi1g18710, Bradi5g27240, Bradi3g00374, Bradi2g39865, Bradi1g13020, Bradi1g27820, Bradi4g17287,
Bradi5g07740, Bradi2g20490, Bradi1g78610, Bradi1g48120, Bradi1g69130, Bradi4g10353, Bradi1g39950, Bradi1g21030, Bradi1g49890, Bradi2g43362, Bradi4g05560, Bradi5g27460, Bradi2g57010, Bradi1g63880, Bradi3g41530, Bradi3g48840, Bradi4g30160, Bradi1g45011, Bradi4g39167, Bradi1g66800, Bradi1g13010, Bradi3g13580, Bradi4g11470, Bradi2g41495, Bradi2g24950,
Bradi1g56120, Bradi4g29050, Bradi2g43870, Bradi1g11180, Bradi2g46937, Bradi3g03680, Bradi4g35920, Bradi2g16050, Bradi3g42860, Bradi2g03910, Bradi3g05640, Bradi4g10932, Bradi2g31640, Bradi1g04135, Bradi3g42600, Bradi3g29504, Bradi1g34200, Bradi3g60590, Bradi2g22000, Bradi1g49810, Bradi1g27730, Bradi3g00597, Bradi4g26877, Bradi3g12760, Bradi1g25780,
Bradi1g41780, Bradi2g62426, Bradi1g77940, Bradi3g54475, Bradi2g58420, Bradi1g68516, Bradi1g58852, Bradi5g08220, Bradi2g61740, Bradi5g20810, Bradi2g01550, Bradi2g42613, Bradi3g42390, Bradi5g20900, Bradi3g59790, Bradi4g29920, Bradi3g34835, Bradi1g53370, Bradi1g22990, Bradi1g13520, Bradi1g53430, Bradi3g59795, Bradi5g13380, Bradi2g62690, Bradi4g24770,
Bradi4g28425, Bradi1g46780, Bradi4g26770, Bradi2g62760, Bradi4g20660, Bradi2g27007, Bradi4g04290, Bradi4g13640, Bradi4g16093, Bradi2g05420, Bradi5g01270, Bradi3g30448, Bradi4g30276, Bradi1g14660, Bradi2g51670, Bradi4g14061, Bradi1g62410, Bradi2g54880, Bradi1g11530, Bradi1g31411, Bradi2g06436, Bradi1g18476, Bradi3g17981, Bradi4g23040, Bradi2g03800,
Bradi3g17000, Bradi4g13740, Bradi2g62099, Bradi1g18720, Bradi2g24405, Bradi1g53800, Bradi4g40550, Bradi4g09982, Bradi1g31721, Bradi5g16690, Bradi3g50240, Bradi4g20561, Bradi1g36900, Bradi3g15097, Bradi1g05247, Bradi1g19870, Bradi3g02997, Bradi1g73873, Bradi4g42510, Bradi1g23297, Bradi3g55805, Bradi1g58171, Bradi2g41140, Bradi4g10930, Bradi4g35580,
Bradi2g18110, Bradi5g23520, Bradi5g00478, Bradi2g23207, Bradi2g02930, Bradi1g24406, Bradi4g00780, Bradi4g44826, Bradi3g13810, Bradi4g33030, Bradi2g54960, Bradi4g21601, Bradi2g14840, Bradi1g01700, Bradi1g30835, Bradi4g03097, Bradi4g40280, Bradi2g06960, Bradi2g28890, Bradi1g65725, Bradi2g21780, Bradi2g26450, Bradi3g30080, Bradi4g25510, Bradi3g42440,
Bradi4g40990, Bradi3g14165, Bradi1g55690, Bradi2g43854, Bradi3g03130, Bradi2g17350, Bradi2g49720, Bradi2g45590, Bradi1g49900, Bradi3g00377, Bradi3g04810, Bradi1g45361, Bradi1g47427, Bradi4g33286, Bradi2g00627, Bradi3g32400, Bradi3g42260, Bradi1g71100, Bradi4g26905, Bradi1g10720, Bradi1g35860, Bradi1g57293, Bradi2g58195, Bradi3g13585, Bradi3g29060,
Bradi3g02803, Bradi1g58335, Bradi2g56435, Bradi2g11293, Bradi2g46840, Bradi3g54491, Bradi5g21080, Bradi3g41850, Bradi4g08060, Bradi2g57160, Bradi4g23266, Bradi5g14320, Bradi3g14270, Bradi1g66177, Bradi2g02647, Bradi1g54586, Bradi3g03544, Bradi2g04460, Bradi3g35732, Bradi2g04000, Bradi4g00497, Bradi2g01270, Bradi3g03810, Bradi3g24715, Bradi2g34102,
Bradi5g12910, Bradi3g32583, Bradi4g20210, Bradi1g53620, Bradi3g10410, Bradi5g10290, Bradi3g10105, Bradi3g41834, Bradi3g02361, Bradi3g53730, Bradi2g01301, Bradi1g21914, Bradi1g57120, Bradi4g10441, Bradi5g00770, Bradi1g31430, Bradi3g48020, Bradi1g39510, Bradi1g78680, Bradi1g44422, Bradi2g37420, Bradi1g75200, Bradi4g17150, Bradi4g31158, Bradi1g14670,
Bradi4g43538, Bradi2g08490, Bradi1g54750, Bradi1g43116, Bradi3g18070, Bradi1g03550, Bradi1g75360, Bradi4g14511, Bradi1g76393, Bradi1g01580, Bradi2g28390, Bradi3g40470, Bradi3g34580, Bradi3g07120, Bradi4g12015, Bradi3g08680, Bradi2g02940, Bradi3g10610, Bradi1g68206, Bradi2g03497, Bradi3g55160, Bradi1g71140, Bradi2g34156, Bradi1g28770, Bradi3g29070,
Bradi3g02240, Bradi4g12610, Bradi1g67775, Bradi4g07950, Bradi1g76390, Bradi3g14340, Bradi4g33830, Bradi3g60150, Bradi4g32870, Bradi4g26910, Bradi1g41775, Bradi1g68757, Bradi1g47570, Bradi3g12860, Bradi2g16520, Bradi2g38166, Bradi5g16253, Bradi5g24300, Bradi1g33801, Bradi3g43192, Bradi1g12476, Bradi2g35020, Bradi3g02190, Bradi2g13523, Bradi3g26377,
Bradi3g44130, Bradi2g40139, Bradi3g17405, Bradi3g41840, Bradi1g37520, Bradi1g48278, Bradi1g68940, Bradi2g12280, Bradi2g61717, Bradi5g12820, Bradi1g10300, Bradi2g09060, Bradi2g52026, Bradi1g59190, Bradi1g72718, Bradi2g01258, Bradi3g34370, Bradi1g66372, Bradi3g56400, Bradi1g07850, Bradi1g31630, Bradi2g54910, Bradi2g58742, Bradi5g07210, Bradi2g53790,
Bradi4g19634, Bradi3g42207, Bradi2g62320, Bradi1g09990, Bradi1g00630, Bradi3g27660, Bradi4g09390, Bradi4g30096, Bradi1g77997, Bradi1g24790, Bradi2g28153, Bradi1g37140, Bradi5g06147, Bradi1g59795, Bradi1g17920, Bradi3g43601, Bradi2g52011, Bradi3g44280, Bradi1g61230, Bradi1g31440, Bradi2g33263, Bradi2g61540, Bradi5g01389, Bradi1g70637, Bradi4g43980,
Bradi1g09470, Bradi2g11610, Bradi5g20040, Bradi4g25440, Bradi3g44500, Bradi3g41230, Bradi4g36796, Bradi3g56100, Bradi4g29770, Bradi3g55602, Bradi1g58680, Bradi3g25925, Bradi4g24630, Bradi1g74877, Bradi4g16230, Bradi3g51392, Bradi1g58896, Bradi1g33180, Bradi2g61875, Bradi1g63010, Bradi1g18470, Bradi5g14070, Bradi2g41150, Bradi3g20110, Bradi2g01135,
Bradi2g17760, Bradi2g07170, Bradi2g43851, Bradi2g07437, Bradi4g43547, Bradi1g75960, Bradi3g19060, Bradi1g42516, Bradi4g39790, Bradi1g59641, Bradi3g52807, Bradi3g57190, Bradi4g44330, Bradi2g55807, Bradi2g07840, Bradi1g66040, Bradi3g28890, Bradi1g56900, Bradi2g56713, Bradi5g14701, Bradi4g43590, Bradi2g05357, Bradi4g32010, Bradi2g52030, Bradi1g17380,
Bradi3g21588, Bradi3g07556, Bradi1g73960, Bradi1g19702, Bradi2g45147, Bradi1g55420, Bradi5g18206, Bradi2g58490, Bradi3g26780, Bradi2g19572, Bradi1g44420, Bradi5g08591, Bradi1g75440, Bradi3g26737, Bradi1g65870, Bradi3g02087, Bradi4g10356, Bradi2g14330, Bradi4g33903, Bradi2g61387, Bradi3g01190, Bradi1g55667, Bradi3g43195, Bradi1g19725, Bradi2g44854,
Bradi3g10411, Bradi5g14060, Bradi2g36840, Bradi1g78063, Bradi3g02232, Bradi1g21720, Bradi4g00450, Bradi1g16602, Bradi3g42720, Bradi4g35740, Bradi4g28700, Bradi1g33190, Bradi1g50320, Bradi1g07860, Bradi4g36570, Bradi3g30075, Bradi1g69725, Bradi5g22904, Bradi2g38183, Bradi5g13490, Bradi1g00678, Bradi4g06060, Bradi4g06047, Bradi1g56180, Bradi2g25872,
Bradi4g35690, Bradi4g20557, Bradi1g04570, Bradi3g44120, Bradi2g23931, Bradi3g51690, Bradi1g23851, Bradi1g03283, Bradi4g35642, Bradi1g57520, Bradi4g28706, Bradi2g05280, Bradi2g12720, Bradi4g11850, Bradi1g19710, Bradi3g19300, Bradi5g08624, Bradi2g55140, Bradi2g46780, Bradi1g36270, Bradi3g18232, Bradi1g45562, Bradi1g19510, Bradi3g14830, Bradi1g18730,
Bradi3g36020, Bradi3g01240, Bradi5g16960, Bradi1g60620, Bradi3g19052, Bradi3g41286, Bradi3g02110, Bradi1g24830, Bradi1g25790, Bradi4g04650, Bradi2g27840, Bradi5g24250, Bradi2g11307, Bradi1g18250, Bradi1g44270, Bradi4g10686, Bradi2g38726, Bradi4g06720, Bradi3g03080, Bradi2g18290, Bradi4g37930, Bradi1g19860, Bradi1g20423, Bradi1g24940, Bradi3g24793,
Bradi2g01840, Bradi1g49670, Bradi3g38702, Bradi3g41500, Bradi3g03690, Bradi3g15844, Bradi2g53027, Bradi5g26880, Bradi5g27410, Bradi1g02697, Bradi4g37960, Bradi3g28838, Bradi2g07586, Bradi4g24950, Bradi5g26812, Bradi5g03244, Bradi2g26018, Bradi2g40953, Bradi4g09755, Bradi3g15570, Bradi1g15410, Bradi4g20565, Bradi1g66893, Bradi3g24680, Bradi2g30190,
Bradi2g26214, Bradi1g22160, Bradi2g60350, Bradi1g72092, Bradi2g00817, Bradi1g55260, Bradi3g02890, Bradi5g20424, Bradi5g22321, Bradi1g73770, Bradi4g26140, Bradi1g13750, Bradi1g21850, Bradi4g02798, Bradi4g11116, Bradi1g03270, Bradi1g77980, Bradi3g60720, Bradi4g28905, Bradi3g60710, Bradi1g36690, Bradi2g61215, Bradi3g59627, Bradi3g59620, Bradi1g61380,
Bradi4g13750, Bradi3g01667, Bradi1g66000, Bradi3g20424, Bradi4g07538, Bradi1g06867, Bradi1g21630, Bradi4g05570, Bradi4g18369, Bradi3g13800, Bradi4g13130, Bradi4g37950, Bradi2g37410, Bradi2g52180, Bradi1g56090, Bradi1g09455, Bradi2g35100, Bradi1g01570, Bradi4g33416, Bradi1g46192, Bradi1g05655

Targets with a motif in a conserved element (930):
Bradi1g00210, Bradi1g00213, Bradi1g00300, Bradi1g00750, Bradi1g01021, Bradi1g01520, Bradi1g01600, Bradi1g01890, Bradi1g01970, Bradi1g02645, Bradi1g02740, Bradi1g03410, Bradi1g03800, Bradi1g04140, Bradi1g04550, Bradi1g04561, Bradi1g04760, Bradi1g04772, Bradi1g04940, Bradi1g04950, Bradi1g05550, Bradi1g06002, Bradi1g06160, Bradi1g06235, Bradi1g06425,
Bradi1g07210, Bradi1g07492, Bradi1g07500, Bradi1g08301, Bradi1g08587, Bradi1g09327, Bradi1g09431, Bradi1g09970, Bradi1g09980, Bradi1g10330, Bradi1g10605, Bradi1g10910, Bradi1g11525, Bradi1g11770, Bradi1g11805, Bradi1g12370, Bradi1g12550, Bradi1g13460, Bradi1g14200, Bradi1g14690, Bradi1g15000, Bradi1g15370, Bradi1g15390, Bradi1g15780, Bradi1g15820,
Bradi1g15826, Bradi1g16206, Bradi1g17460, Bradi1g17600, Bradi1g17755, Bradi1g17970, Bradi1g18180, Bradi1g18310, Bradi1g18570, Bradi1g18607, Bradi1g18796, Bradi1g19110, Bradi1g19190, Bradi1g19200, Bradi1g19320, Bradi1g19370, Bradi1g19940, Bradi1g19950, Bradi1g20570, Bradi1g20710, Bradi1g20715, Bradi1g21018, Bradi1g21112, Bradi1g21210, Bradi1g21221,
Bradi1g21555, Bradi1g21710, Bradi1g21907, Bradi1g22020, Bradi1g22060, Bradi1g22510, Bradi1g23257, Bradi1g23400, Bradi1g23960, Bradi1g24030, Bradi1g24325, Bradi1g24450, Bradi1g24796, Bradi1g24835, Bradi1g25420, Bradi1g25430, Bradi1g25860, Bradi1g26890, Bradi1g27290, Bradi1g27450, Bradi1g27460, Bradi1g27735, Bradi1g28220, Bradi1g28267, Bradi1g28273,
Bradi1g28326, Bradi1g30210, Bradi1g30370, Bradi1g30580, Bradi1g30648, Bradi1g30656, Bradi1g30710, Bradi1g30891, Bradi1g30920, Bradi1g30940, Bradi1g31460, Bradi1g31640, Bradi1g32180, Bradi1g32410, Bradi1g32530, Bradi1g33045, Bradi1g33055, Bradi1g33210, Bradi1g33235, Bradi1g33370, Bradi1g33506, Bradi1g33570, Bradi1g33600, Bradi1g34150, Bradi1g34170,
Bradi1g34398, Bradi1g34557, Bradi1g34760, Bradi1g34867, Bradi1g35045, Bradi1g35350, Bradi1g36052, Bradi1g36290, Bradi1g37623, Bradi1g37736, Bradi1g38000, Bradi1g38210, Bradi1g39282, Bradi1g41930, Bradi1g42580, Bradi1g44015, Bradi1g45290, Bradi1g45695, Bradi1g45812, Bradi1g46410, Bradi1g46415, Bradi1g47140, Bradi1g47696, Bradi1g47743, Bradi1g47945,
Bradi1g48020, Bradi1g48110, Bradi1g48130, Bradi1g48275, Bradi1g48311, Bradi1g48605, Bradi1g48721, Bradi1g48730, Bradi1g48910, Bradi1g49130, Bradi1g49580, Bradi1g49630, Bradi1g49750, Bradi1g49765, Bradi1g49997, Bradi1g50567, Bradi1g51130, Bradi1g51242, Bradi1g51650, Bradi1g52230, Bradi1g52390, Bradi1g52420, Bradi1g52425, Bradi1g52460, Bradi1g52580,
Bradi1g53207, Bradi1g53347, Bradi1g53360, Bradi1g53567, Bradi1g54663, Bradi1g54817, Bradi1g54940, Bradi1g55400, Bradi1g55510, Bradi1g56160, Bradi1g56520, Bradi1g56651, Bradi1g56710, Bradi1g56960, Bradi1g57152, Bradi1g57180, Bradi1g57190, Bradi1g57635, Bradi1g58370, Bradi1g58584, Bradi1g59030, Bradi1g59170, Bradi1g60540, Bradi1g60630, Bradi1g61180,
Bradi1g61477, Bradi1g61740, Bradi1g62290, Bradi1g62360, Bradi1g62672, Bradi1g63050, Bradi1g63805, Bradi1g64127, Bradi1g64740, Bradi1g64927, Bradi1g65000, Bradi1g65400, Bradi1g65680, Bradi1g65880, Bradi1g66167, Bradi1g66455, Bradi1g66780, Bradi1g67190, Bradi1g67210, Bradi1g67410, Bradi1g67467, Bradi1g67590, Bradi1g67670, Bradi1g67680, Bradi1g67700,
Bradi1g69320, Bradi1g69435, Bradi1g69800, Bradi1g69820, Bradi1g70030, Bradi1g70180, Bradi1g70215, Bradi1g70430, Bradi1g71070, Bradi1g71090, Bradi1g71850, Bradi1g72320, Bradi1g72330, Bradi1g72750, Bradi1g73700, Bradi1g73744, Bradi1g73748, Bradi1g73802, Bradi1g73890, Bradi1g74070, Bradi1g75500, Bradi1g75620, Bradi1g75990, Bradi1g76130, Bradi1g76407,
Bradi1g76413, Bradi1g76510, Bradi1g77179, Bradi1g77182, Bradi1g77435, Bradi1g77470, Bradi1g77500, Bradi1g78014, Bradi1g78480, Bradi1g78690, Bradi2g00226, Bradi2g00240, Bradi2g00245, Bradi2g00247, Bradi2g00262, Bradi2g00270, Bradi2g00940, Bradi2g01090, Bradi2g01100, Bradi2g01102, Bradi2g01180, Bradi2g01203, Bradi2g01238, Bradi2g01511, Bradi2g02235,
Bradi2g02410, Bradi2g02426, Bradi2g02503, Bradi2g02700, Bradi2g02730, Bradi2g02870, Bradi2g02950, Bradi2g03051, Bradi2g03090, Bradi2g03410, Bradi2g03617, Bradi2g03680, Bradi2g04117, Bradi2g04292, Bradi2g04471, Bradi2g04520, Bradi2g04628, Bradi2g04631, Bradi2g04950, Bradi2g04960, Bradi2g05190, Bradi2g05200, Bradi2g05430, Bradi2g05705, Bradi2g05710,
Bradi2g05720, Bradi2g06000, Bradi2g06190, Bradi2g06200, Bradi2g06250, Bradi2g06730, Bradi2g07060, Bradi2g07100, Bradi2g07116, Bradi2g07852, Bradi2g08267, Bradi2g08322, Bradi2g08570, Bradi2g08690, Bradi2g08895, Bradi2g08900, Bradi2g08960, Bradi2g09810, Bradi2g10160, Bradi2g10270, Bradi2g10400, Bradi2g10420, Bradi2g10570, Bradi2g11160, Bradi2g11380,
Bradi2g11520, Bradi2g11750, Bradi2g12115, Bradi2g12140, Bradi2g12380, Bradi2g13380, Bradi2g14120, Bradi2g14260, Bradi2g14270, Bradi2g14301, Bradi2g14440, Bradi2g14530, Bradi2g14780, Bradi2g14820, Bradi2g15210, Bradi2g15231, Bradi2g15480, Bradi2g15577, Bradi2g15830, Bradi2g15860, Bradi2g15890, Bradi2g15950, Bradi2g15960, Bradi2g16020, Bradi2g16110,
Bradi2g16130, Bradi2g16140, Bradi2g16223, Bradi2g16320, Bradi2g16396, Bradi2g16442, Bradi2g16666, Bradi2g16780, Bradi2g16854, Bradi2g16920, Bradi2g16970, Bradi2g17360, Bradi2g17493, Bradi2g17591, Bradi2g17620, Bradi2g17790, Bradi2g18020, Bradi2g18070, Bradi2g18232, Bradi2g18280, Bradi2g18330, Bradi2g18561, Bradi2g18650, Bradi2g18717, Bradi2g19207,
Bradi2g19250, Bradi2g19308, Bradi2g19550, Bradi2g19620, Bradi2g19942, Bradi2g20170, Bradi2g20893, Bradi2g21050, Bradi2g21133, Bradi2g21317, Bradi2g21770, Bradi2g22060, Bradi2g22535, Bradi2g22700, Bradi2g22770, Bradi2g22940, Bradi2g23027, Bradi2g23230, Bradi2g24360, Bradi2g24390, Bradi2g24400, Bradi2g24410, Bradi2g24670, Bradi2g25050, Bradi2g25180,
Bradi2g25260, Bradi2g25372, Bradi2g25374, Bradi2g25807, Bradi2g26115, Bradi2g26190, Bradi2g26260, Bradi2g26455, Bradi2g26467, Bradi2g27160, Bradi2g27954, Bradi2g31230, Bradi2g31680, Bradi2g33011, Bradi2g34159, Bradi2g34501, Bradi2g34750, Bradi2g35110, Bradi2g35401, Bradi2g35680, Bradi2g35760, Bradi2g35807, Bradi2g36360, Bradi2g36460, Bradi2g36526,
Bradi2g36557, Bradi2g36672, Bradi2g36680, Bradi2g36760, Bradi2g36930, Bradi2g37067, Bradi2g37810, Bradi2g37930, Bradi2g38040, Bradi2g38256, Bradi2g38357, Bradi2g38481, Bradi2g38737, Bradi2g38870, Bradi2g39641, Bradi2g39695, Bradi2g39890, Bradi2g40046, Bradi2g40600, Bradi2g40660, Bradi2g40670, Bradi2g40677, Bradi2g41210, Bradi2g41540, Bradi2g41600,
Bradi2g41915, Bradi2g42075, Bradi2g42210, Bradi2g42280, Bradi2g42471, Bradi2g42480, Bradi2g43350, Bradi2g43770, Bradi2g43890, Bradi2g44065, Bradi2g44070, Bradi2g44260, Bradi2g44286, Bradi2g44785, Bradi2g44942, Bradi2g45420, Bradi2g45437, Bradi2g45470, Bradi2g45961, Bradi2g46093, Bradi2g46250, Bradi2g46390, Bradi2g46395, Bradi2g46477, Bradi2g46720,
Bradi2g47067, Bradi2g47250, Bradi2g47690, Bradi2g47730, Bradi2g47840, Bradi2g48030, Bradi2g48090, Bradi2g48220, Bradi2g48355, Bradi2g48500, Bradi2g48650, Bradi2g48670, Bradi2g48960, Bradi2g49207, Bradi2g49371, Bradi2g49520, Bradi2g49777, Bradi2g50130, Bradi2g50136, Bradi2g50150, Bradi2g50550, Bradi2g50670, Bradi2g50680, Bradi2g50770, Bradi2g50840,
Bradi2g50860, Bradi2g51090, Bradi2g51450, Bradi2g51510, Bradi2g51770, Bradi2g52077, Bradi2g52250, Bradi2g52350, Bradi2g52375, Bradi2g52400, Bradi2g52580, Bradi2g52790, Bradi2g52850, Bradi2g52920, Bradi2g53050, Bradi2g53100, Bradi2g53235, Bradi2g53377, Bradi2g53530, Bradi2g53650, Bradi2g53870, Bradi2g54030, Bradi2g54240, Bradi2g54580, Bradi2g55020,
Bradi2g55292, Bradi2g55320, Bradi2g55710, Bradi2g55892, Bradi2g56240, Bradi2g56470, Bradi2g56510, Bradi2g56767, Bradi2g56990, Bradi2g57096, Bradi2g57470, Bradi2g57580, Bradi2g57630, Bradi2g57697, Bradi2g57952, Bradi2g58241, Bradi2g58277, Bradi2g58390, Bradi2g58912, Bradi2g59335, Bradi2g59460, Bradi2g59750, Bradi2g59990, Bradi2g60110, Bradi2g60143,
Bradi2g60546, Bradi2g60800, Bradi2g60810, Bradi2g60926, Bradi2g61065, Bradi2g61300, Bradi2g61330, Bradi2g61480, Bradi2g61631, Bradi2g61767, Bradi2g61810, Bradi2g61920, Bradi2g61965, Bradi2g61970, Bradi2g62110, Bradi2g62270, Bradi2g62460, Bradi3g00407, Bradi3g00420, Bradi3g00430, Bradi3g00640, Bradi3g00840, Bradi3g01087, Bradi3g01412, Bradi3g01630,
Bradi3g01817, Bradi3g01980, Bradi3g02310, Bradi3g02487, Bradi3g02606, Bradi3g02710, Bradi3g03140, Bradi3g03270, Bradi3g03280, Bradi3g03886, Bradi3g04015, Bradi3g04480, Bradi3g04705, Bradi3g04975, Bradi3g05076, Bradi3g05480, Bradi3g05767, Bradi3g06193, Bradi3g06280, Bradi3g06680, Bradi3g06745, Bradi3g06770, Bradi3g06860, Bradi3g07170, Bradi3g07510,
Bradi3g07965, Bradi3g08370, Bradi3g08380, Bradi3g08715, Bradi3g08900, Bradi3g09200, Bradi3g09330, Bradi3g12710, Bradi3g12720, Bradi3g12950, Bradi3g13090, Bradi3g13110, Bradi3g13345, Bradi3g13540, Bradi3g13615, Bradi3g14181, Bradi3g14190, Bradi3g14412, Bradi3g15490, Bradi3g15905, Bradi3g15920, Bradi3g16427, Bradi3g16600, Bradi3g16650, Bradi3g17140,
Bradi3g17960, Bradi3g18061, Bradi3g18440, Bradi3g18635, Bradi3g19070, Bradi3g19077, Bradi3g19310, Bradi3g19520, Bradi3g19530, Bradi3g19960, Bradi3g20590, Bradi3g20610, Bradi3g20670, Bradi3g21661, Bradi3g22960, Bradi3g23310, Bradi3g23320, Bradi3g24667, Bradi3g24960, Bradi3g26980, Bradi3g27081, Bradi3g27252, Bradi3g27420, Bradi3g28380, Bradi3g28598,
Bradi3g29570, Bradi3g29890, Bradi3g30660, Bradi3g30780, Bradi3g31865, Bradi3g32080, Bradi3g32220, Bradi3g32441, Bradi3g32530, Bradi3g32931, Bradi3g33350, Bradi3g33365, Bradi3g33377, Bradi3g33390, Bradi3g33470, Bradi3g33490, Bradi3g33570, Bradi3g33920, Bradi3g34375, Bradi3g35130, Bradi3g36357, Bradi3g36437, Bradi3g36450, Bradi3g36520, Bradi3g37060,
Bradi3g37520, Bradi3g37580, Bradi3g37840, Bradi3g37900, Bradi3g37906, Bradi3g37967, Bradi3g38430, Bradi3g38550, Bradi3g39370, Bradi3g40907, Bradi3g41190, Bradi3g41590, Bradi3g41970, Bradi3g42080, Bradi3g43300, Bradi3g43475, Bradi3g44590, Bradi3g45900, Bradi3g45977, Bradi3g46130, Bradi3g46470, Bradi3g46570, Bradi3g47520, Bradi3g47580, Bradi3g48747,
Bradi3g48870, Bradi3g49197, Bradi3g49255, Bradi3g49467, Bradi3g49480, Bradi3g49500, Bradi3g50497, Bradi3g50820, Bradi3g51437, Bradi3g51577, Bradi3g52670, Bradi3g53030, Bradi3g53130, Bradi3g53450, Bradi3g53490, Bradi3g53720, Bradi3g54377, Bradi3g54495, Bradi3g54500, Bradi3g54700, Bradi3g54710, Bradi3g54980, Bradi3g55080, Bradi3g55130, Bradi3g55140,
Bradi3g55330, Bradi3g55520, Bradi3g55690, Bradi3g55845, Bradi3g56129, Bradi3g56801, Bradi3g56870, Bradi3g57260, Bradi3g57590, Bradi3g57657, Bradi3g59147, Bradi3g59160, Bradi3g59800, Bradi3g59870, Bradi3g60027, Bradi3g60483, Bradi3g60628, Bradi3g60640, Bradi4g00510, Bradi4g00590, Bradi4g00900, Bradi4g01290, Bradi4g01620, Bradi4g01800, Bradi4g02240,
Bradi4g02430, Bradi4g02524, Bradi4g02660, Bradi4g02690, Bradi4g02700, Bradi4g02940, Bradi4g03107, Bradi4g03114, Bradi4g03121, Bradi4g03820, Bradi4g04113, Bradi4g04120, Bradi4g04315, Bradi4g04560, Bradi4g05317, Bradi4g05469, Bradi4g05690, Bradi4g06017, Bradi4g06137, Bradi4g06376, Bradi4g06710, Bradi4g06850, Bradi4g06960, Bradi4g06970, Bradi4g07330,
Bradi4g07390, Bradi4g07451, Bradi4g07534, Bradi4g07930, Bradi4g08070, Bradi4g08400, Bradi4g09019, Bradi4g10101, Bradi4g10280, Bradi4g10500, Bradi4g10621, Bradi4g11864, Bradi4g12360, Bradi4g13420, Bradi4g13431, Bradi4g13798, Bradi4g13807, Bradi4g13836, Bradi4g14584, Bradi4g14714, Bradi4g14881, Bradi4g16740, Bradi4g19110, Bradi4g20520, Bradi4g20542,
Bradi4g20547, Bradi4g22070, Bradi4g23696, Bradi4g25165, Bradi4g25717, Bradi4g25990, Bradi4g26100, Bradi4g26342, Bradi4g26487, Bradi4g26560, Bradi4g26655, Bradi4g26776, Bradi4g28850, Bradi4g28874, Bradi4g28877, Bradi4g28930, Bradi4g28940, Bradi4g29075, Bradi4g29370, Bradi4g30070, Bradi4g30140, Bradi4g30310, Bradi4g30892, Bradi4g30897, Bradi4g31508,
Bradi4g31760, Bradi4g32230, Bradi4g32720, Bradi4g32751, Bradi4g32840, Bradi4g33315, Bradi4g33500, Bradi4g33532, Bradi4g33690, Bradi4g33930, Bradi4g34013, Bradi4g34450, Bradi4g34637, Bradi4g34656, Bradi4g35400, Bradi4g35867, Bradi4g35990, Bradi4g36020, Bradi4g36127, Bradi4g36507, Bradi4g37160, Bradi4g37500, Bradi4g37550, Bradi4g37580, Bradi4g37590,
Bradi4g38200, Bradi4g38210, Bradi4g38363, Bradi4g38580, Bradi4g38591, Bradi4g38822, Bradi4g39381, Bradi4g39987, Bradi4g40040, Bradi4g40675, Bradi4g41070, Bradi4g41180, Bradi4g41900, Bradi4g42210, Bradi4g42330, Bradi4g42790, Bradi4g43920, Bradi4g43930, Bradi4g43950, Bradi4g44770, Bradi4g44832, Bradi4g45254, Bradi5g01880, Bradi5g02322, Bradi5g02340,
Bradi5g02957, Bradi5g03086, Bradi5g06636, Bradi5g07541, Bradi5g09230, Bradi5g09430, Bradi5g10390, Bradi5g10495, Bradi5g10630, Bradi5g10815, Bradi5g10970, Bradi5g10990, Bradi5g11810, Bradi5g12055, Bradi5g12442, Bradi5g12610, Bradi5g12704, Bradi5g13029, Bradi5g13435, Bradi5g13790, Bradi5g13800, Bradi5g13870, Bradi5g13880, Bradi5g14693, Bradi5g15167,
Bradi5g15767, Bradi5g16330, Bradi5g16360, Bradi5g16530, Bradi5g17290, Bradi5g17540, Bradi5g19060, Bradi5g19840, Bradi5g20210, Bradi5g20330, Bradi5g20425, Bradi5g20580, Bradi5g21360, Bradi5g21850, Bradi5g22780, Bradi5g23130, Bradi5g23158, Bradi5g23280, Bradi5g23330, Bradi5g23560, Bradi5g23770, Bradi5g24415, Bradi5g24420, Bradi5g25070, Bradi5g25113,
Bradi5g25291, Bradi5g25460, Bradi5g26310, Bradi5g26861, Bradi5g27053
